Vesicle trafficking > endocytic trafficking > ESCRT-mediated sorting > ESCRT-III complex > associated component FREE1
Setaria italica, MapMan bin assignment (PLAZA 5.0)

Identifier: 22.4.1.3.7
Parent bin: Vesicle trafficking > endocytic trafficking > ESCRT-mediated sorting > ESCRT-III complex

Genes assigned to this bin (2):
- Seita.2G363000
- Seita.4G283000
